Organism: Thellungiella parvula
Source: PlantRegMap
Method: promoter scan with the factor's binding motif, no further support

Genes with the motif in their promoter (63):
Tp1g11130, Tp1g16300, Tp1g19580, Tp1g20990, Tp1g28860, Tp1g28870, Tp1g34360, Tp1g37680, Tp1g37690, Tp2g08140, Tp2g13700, Tp2g15870, Tp2g19240, Tp2g24390, Tp2g25740, Tp2g26250, Tp3g00960, Tp3g02120, Tp3g03170, Tp3g10360, Tp3g21150, Tp3g29760, Tp3g32220, Tp4g03060, Tp4g23060,
Tp4g24470, Tp4g24890, Tp4g28700, Tp4g29540, Tp4g29660, Tp5g00890, Tp5g05790, Tp5g06960, Tp5g09140, Tp5g09920, Tp5g11410, Tp5g11790, Tp5g15980, Tp5g26830, Tp5g26870, Tp5g35010, Tp6g00180, Tp6g02420, Tp6g04370, Tp6g05700, Tp6g06950, Tp6g12700, Tp6g13280, Tp6g16170, Tp6g17050,
Tp6g31310, Tp6g34550, Tp6g35690, Tp6g35710, Tp6g37600, Tp6g37930, Tp6g41010, Tp7g15810, Tp7g16750, Tp7g20130, Tp7g20800, Tp7g33510, Tp7g34780

Regulon: Tp1g32200 targets
